Alanine, aspartate and glutamate metabolism in unclassified Parabacteroides (metagenomic species pangenome msp_0590)
Subsystem of Gut microbiome atlas model msp_0590, a genome-scale metabolic model of unclassified Parabacteroides (metagenomic species pangenome msp_0590). It holds 15 reactions.
The model file names no subsystems; reactions are grouped by the subsystem or pathway that their identifiers have in BiGG, VMH, KEGG or MetaCyc, so a group may be only a fragment of its pathway.

1. 2-Oxoglutaramate amidohydrolase, EC 3.5.1.3
   H2O + 2-Oxoglutaramate -> NH3 + 2-Oxoglutarate  (cytosol)

2. L-Glutamate:NADP+ oxidoreductase (transaminating), EC 1.4.1.13
   NADPH + 2-Oxoglutarate + L-Glutamine + H+ -> NADP + 2 L-Glutamate  (cytosol)

3. L-Glutamate:ammonia ligase (ADP-forming), EC 6.3.1.2
   ATP + NH3 + L-Glutamate -> ADP + Phosphate + L-Glutamine + H+  (cytosol)

4. L-Glutamine amidohydrolase, EC 3.5.1.2, 3.5.1.38, 6.3.5.5
   H2O + L-Glutamine -> NH3 + L-Glutamate  (cytosol)

5. L-Glutamate 1-carboxy-lyase, EC 4.1.1.15, 4.1.1.19
   L-Glutamate + H+ -> CO2 + GABA  (cytosol)

6. 4-Aminobutanoate:2-oxoglutarate aminotransferase, EC 2.6.1.19
   2-Oxoglutarate + GABA <-> L-Glutamate + 4-Oxobutanoate  (cytosol)

7. L-Aspartate:2-oxoglutarate aminotransferase, EC 2.6.1.1
   2-Oxoglutarate + L-Aspartate <-> L-Glutamate + Oxaloacetate  (cytosol)

8. L-1-Pyrroline-5-carboxylate:NAD+ oxidoreductase, EC 1.5.1.12
   NADH + L-Glutamate + H+ -> 2 H2O + NAD + 1-Pyrroline-5-carboxylate  (cytosol)

9. L-1-Pyrroline-5-carboxylate:NAD+ oxidoreductase, EC 1.5.1.12
   NADPH + L-Glutamate + H+ -> 2 H2O + NADP + 1-Pyrroline-5-carboxylate  (cytosol)

10. L-aspartate:L-glutamine amido-ligase (AMP-forming), EC 6.3.5.4
   H2O + ATP + L-Aspartate + L-Glutamine -> PPi + AMP + L-Glutamate + L-Asparagine  (cytosol)

11. L-Glutamate:NADP+ oxidoreductase (deaminating), EC 1.4.1.3, 1.4.1.4
   NADPH + NH3 + 2-Oxoglutarate + H+ -> H2O + NADP + L-Glutamate  (cytosol)

12. 2-Oxosuccinamate amidohydrolase, EC 3.5.1.3
   H2O + 2-Oxosuccinamate -> NH3 + Oxaloacetate  (cytosol)

13. L-Aspartic acid:oxygen oxidoreductase (deaminating), EC 1.4.3.2, 1.4.3.16
   H2O + O2 + L-Aspartate -> NH3 + H2O2 + Oxaloacetate  (cytosol)

14. L-Alanine:NAD+ oxidoreductase (deaminating), EC 1.4.1.1
   NADH + NH3 + Pyruvate + H+ -> H2O + NAD + L-Alanine  (cytosol)

15. L-Aspartate:ammonia ligase (AMP-forming), EC 6.3.1.1
   ATP + NH3 + L-Aspartate -> PPi + AMP + L-Asparagine  (cytosol)